Pathway: RNA degradation - Octadecabacter arcticus
KEGG pathway oar03018
Organism: Octadecabacter arcticus (Prokaryotes > Bacteria > Alphaproteobacteria > Octadecabacter)
The steps and any description are KEGG's general ones. This genome's genes are matched to them by orthology.
Class: Genetic Information Processing > Folding, sorting and degradation

## Genes
  ppk (OA238_c06060): polyphosphate kinase Ppk [K00937; EC 2.7.4.1]
  pnp (OA238_c40830): polyribonucleotide nucleotidyltransferase Pnp [K00962; EC 2.7.7.8]
  OA238_c44470: poly A polymerase-like protein [K00970; EC 2.7.7.19]
  eno (OA238_c22290): enolase Eno [K01689; EC 4.2.1.11]
  rho (OA238_c44240): transcription termination factor Rho [K03628]
  recQ (OA238_c00210): ATP-dependent DNA helicase [K03654; EC 5.6.2.4]
  hfq (OA238_c19240): host factor-I protein [K03666]
  dnaK (OA238_c44860): molecular chaperone DnaK [K04043]
  groL1 (OA238_c12260): Chaperon GroL [K04077; EC 5.6.1.7]
  groL2 (OA238_c17580): chaperon GroL [K04077; EC 5.6.1.7]
  groL3 (OA238_c32410): Chaperon GroL [K04077; EC 5.6.1.7]
  deaD (OA238_c11320): cold-shock DEAD box protein A [K05592; EC 5.6.2.7]
  rne (OA238_c12820): ribonulcease E [K08300; EC 3.1.26.12]
  rppH (OA238_c00660): putative (di)nucleoside polyphosphate hydrolase [K08311; EC 3.6.1.-]
  rhlE2 (OA238_c35770): putative ATP-dependent RNA helicase RhlE [K11927; EC 5.6.2.7]
  OA238_c00600: putative ribonuclease R [K12573; EC 3.1.13.1]
  OA238_c18920: putative polyphosphate kinase2 [K22468; EC 2.7.4.34]
